# Homologous recombination - Levilactobacillus koreensis
KEGG pathway lko03440
Organism: Levilactobacillus koreensis (Prokaryotes > Bacteria > Bacilli > Levilactobacillus)
Projected from a reference pathway through KEGG orthologs, so not all of it need apply to this organism.
Class: Genetic Information Processing > Replication and repair

Homologous recombination (HR) is essential for the accurate repair of DNA double-strand breaks (DSBs), potentially lethal lesions. HR takes place in the late S-G2 phase of the cell cycle and involves the generation of a single-stranded region of DNA, followed by strand invasion, formation of a Holliday junction, DNA synthesis using the intact strand as a template, branch migration and resolution. It is investigated that RecA/Rad51 family proteins play a central role. The breast cancer susceptibility protein Brca2 and the RecQ helicase BLM (Bloom syndrome mutated) are tumor suppressors that maintain genome integrity, at least in part, through HR.

Genes:
* ABN16_11700: recombinase RecJ [K07462; EC 3.1.-.-]
* ABN16_05635: single-stranded DNA-binding protein [K03111]
* ABN16_05660: recombinase RecF [K03629]
* ABN16_12215: DNA repair protein RecO [K03584]
* ABN16_01790: recombinase [K06187]
* ABN16_00705: recombinase RecA [K03553]
* ABN16_00135: DNA polymerase I [K02335; EC 2.7.7.7]
* ABN16_00680: ATP-dependent DNA helicase RuvA [K03550]
* ABN16_00675: ATP-dependent DNA helicase RuvB [K03551; EC 5.6.2.4]
* ABN16_13280: ATP-dependent DNA helicase [K03655; EC 5.6.2.4]
* ABN16_11405: exodeoxyribonuclease V subunit alpha [K03581; EC 3.1.11.5]
* dnaE (ABN16_12290): DNA polymerase III DnaE [K02337; EC 2.7.7.7]
* polC (ABN16_11930): DNA polymerase III PolC [K03763; EC 2.7.7.7]
* ABN16_05670: DNA polymerase III subunit beta [K02338; EC 2.7.7.7]
* ABN16_01800: DNA polymerase III subunit gamma/tau [K02343; EC 2.7.7.7]
* ABN16_11610: DNA polymerase III subunit delta [K02340; EC 2.7.7.7]
* ABN16_01770: DNA polymerase III subunit delta' [K02341; EC 2.7.7.7]
* ABN16_01370: DNA polymerase III subunit alpha [K02342; EC 2.7.7.7]
* ABN16_13345: primosomal protein DnaI [K04066; EC 5.6.2.4]
